Organism: Melipona quadrifasciata. Proteins placed by automatic annotation (unreviewed entries).

Member: sulfate adenylyltransferase (EC 2.7.7.4). Genes: WN51_07353 (A0A0M8ZP51)
  sulfate + ATP + H(+) = adenosine 5'-phosphosulfate + diphosphate [RHEA:18133]

Pathway: sulfate assimilation (sulfur metabolism) in Melipona quadrifasciata.
